Organism: Winogradskyella eximia. Proteins placed by automatic annotation (unreviewed entries).

Member: D-alanine--D-alanine ligase (EC 6.3.2.4). Genes: ddl (DFQ10_1011110, A0A3D9HDI1)
  2 D-alanine + ATP = D-alanyl-D-alanine + ADP + phosphate + H(+) [RHEA:11224]
Member: UDP-N-acetylmuramate dehydrogenase (EC 1.3.1.98). Genes: murB (DFQ10_101970, A0A3D9HCI7)
  UDP-N-acetyl-alpha-D-muramate + NADP(+) = UDP-N-acetyl-3-O-(1-carboxyvinyl)-alpha-D-glucosamine + NADPH + H(+) [RHEA:12248]
Member: glutamate racemase (EC 5.1.1.3). Genes: murI (DFQ10_10624, A0A3D9H0S7)
  L-glutamate = D-glutamate [RHEA:12813]
Member: UDP-N-acetylmuramoyl-L-alanine--D-glutamate ligase (EC 6.3.2.9). Genes: murD (DFQ10_101753, A0A3D9HBY0)
  UDP-N-acetyl-alpha-D-muramoyl-L-alanine + D-glutamate + ATP = UDP-N-acetyl-alpha-D-muramoyl-L-alanyl-D-glutamate + ADP + phosphate + H(+) [RHEA:16429]
Member: UDP-N-acetylglucosamine 1-carboxyvinyltransferase (EC 2.5.1.7). Genes: murA (DFQ10_10783, A0A3D9H067)
  phosphoenolpyruvate + UDP-N-acetyl-alpha-D-glucosamine = UDP-N-acetyl-3-O-(1-carboxyvinyl)-alpha-D-glucosamine + phosphate [RHEA:18681]
Member: UDP-N-acetylmuramate--L-alanine ligase (EC 6.3.2.8). Genes: murC (DFQ10_101756, A0A3D9HBX5)
  UDP-N-acetyl-alpha-D-muramate + L-alanine + ATP = UDP-N-acetyl-alpha-D-muramoyl-L-alanine + ADP + phosphate + H(+) [RHEA:23372]
Member: UDP-N-acetylmuramoyl-L-alanyl-D-glutamate--2,6-diaminopimelate ligase (EC 6.3.2.13). Genes: murE (DFQ10_101751, A0A3D9HBW1)
  UDP-N-acetyl-alpha-D-muramoyl-L-alanyl-D-glutamate + meso-2,6-diaminopimelate + ATP = UDP-N-acetyl-alpha-D-muramoyl-L-alanyl-gamma-D-glutamyl-meso-2,6-diaminopimelate + ADP + phosphate + H(+) [RHEA:23676]
Member: peptidoglycan glycosyltransferase (EC 2.4.99.28). Genes: mtgA (DFQ10_10151, A0A3D9H9W4)
  [GlcNAc-(1->4)-Mur2Ac(oyl-L-Ala-gamma-D-Glu-L-Lys-D-Ala-D-Ala)](n)-di-trans,octa-cis-undecaprenyl diphosphate + beta-D-GlcNAc-(1->4)-Mur2Ac(oyl-L-Ala-gamma-D-Glu-L-Lys-D-Ala-D-Ala)-di-trans,octa-cis-undecaprenyl diphosphate = [GlcNAc-(1->4)-Mur2Ac(oyl-L-Ala-gamma-D-Glu-L-Lys-D-Ala-D-Ala)](n+1)-di-trans,octa-cis-undecaprenyl diphosphate + di-trans,octa-cis-undecaprenyl diphosphate + H(+) [RHEA:23708]
Member: UDP-N-acetylmuramoyl-tripeptide--D-alanyl-D-alanine ligase (EC 6.3.2.10). Genes: murF (DFQ10_109171, A0A3D9GZ93)
  D-alanyl-D-alanine + UDP-N-acetyl-alpha-D-muramoyl-L-alanyl-gamma-D-glutamyl-meso-2,6-diaminopimelate + ATP = UDP-N-acetyl-alpha-D-muramoyl-L-alanyl-gamma-D-glutamyl-meso-2,6-diaminopimeloyl-D-alanyl-D-alanine + ADP + phosphate + H(+) [RHEA:28374]
Member: phospho-N-acetylmuramoyl-pentapeptide-transferase (EC 2.7.8.13). Genes: mraY (DFQ10_101752, A0A3D9HBW6)
  UDP-N-acetyl-alpha-D-muramoyl-L-alanyl-gamma-D-glutamyl-meso-2,6-diaminopimeloyl-D-alanyl-D-alanine + di-trans,octa-cis-undecaprenyl phosphate = di-trans,octa-cis-undecaprenyl diphospho-N-acetyl-alpha-D-muramoyl-L-alanyl-D-glutamyl-meso-2,6-diaminopimeloyl-D-alanyl-D-alanine + UMP [RHEA:28386]
Member: undecaprenyldiphospho-muramoylpentapeptide beta-N-acetylglucosaminyltransferase (EC 2.4.1.227). Genes: murG (DFQ10_101755, A0A3D9HC00)
  di-trans,octa-cis-undecaprenyl diphospho-N-acetyl-alpha-D-muramoyl-L-alanyl-D-glutamyl-meso-2,6-diaminopimeloyl-D-alanyl-D-alanine + UDP-N-acetyl-alpha-D-glucosamine = di-trans,octa-cis-undecaprenyl diphospho-[N-acetyl-alpha-D-glucosaminyl-(1->4)]-N-acetyl-alpha-D-muramoyl-L-alanyl-D-glutamyl-meso-2,6-diaminopimeloyl-D-alanyl-D-alanine + UDP + H(+) [RHEA:31227]

Pathway: peptidoglycan biosynthesis (cell wall biogenesis) in Winogradskyella eximia.
